Pentose and glucuronate interconversions in Clostridium ljungdahlii (strain ATCC 55383 / DSM 13528 / PETC)
Subsystem of Path2Models BMID000000141971, a genome-scale metabolic model of Clostridium ljungdahlii (strain ATCC 55383 / DSM 13528 / PETC). It holds 9 reactions and 14 genes.
The model assigns no subsystems; reactions are grouped by the KEGG pathway of their KEGG reaction, so a group may be only a fragment of its pathway. Arrows are two-way because the pipeline did not curate directions.

- D-xylulose 5-phosphate(2-) ⇌ D-ribulose 5-phosphate(2-) in the intracellular. D-Ribulose-5-phosphate 3-epimerase (EC 5.1.3.1), encoded by CLJU_c12640 or MetaCyc_GHMO_1264_MONOMER. KEGG R01529.
- L-arabinopyranose ⇌ L-Ribulose in the intracellular. L-Arabinose aldose-ketose-isomerase (EC 5.3.1.4), encoded by CLJU_c01200. KEGG R01761.
- D-xylulose 5-phosphate(2-) ⇌ L-ribulose 5-phosphate(2-) in the intracellular. L-ribulose-5-phosphate 4-epimerase (EC 5.1.3.4), encoded by CLJU_c01210 or MetaCyc_GHMO_121_MONOMER. KEGG R05850.
- H(+) + D-xylulose 5-phosphate(2-) + ADP ⇌ ATP + D-Xylulose in the intracellular. ATP:D-xylulose 5-phosphotransferase (EC 2.7.1.17), encoded by CLJU_c11570 or CLJU_c18250. KEGG R01639.
- D-xylose ⇌ D-Xylulose in the intracellular. D-xylose aldose-ketose-isomerase (EC 5.3.1.5), encoded by CLJU_c18240. KEGG R01432.
- H(+) + diphosphate(3-) + UDP-D-glucose(2-) ⇌ H(+) + UTP (3-) + alpha-D-glucose 1-phosphate(2-) in the intracellular. UTP:alpha-D-glucose-1-phosphate uridylyltransferase (EC 2.7.7.9), encoded by CLJU_c34190 or MetaCyc_GHMO_451_MONOMER or MetaCyc_GHMO_3418_MONOMER. KEGG R00289.
- H(+) + NADH(2-) + 3-deoxy-D-glycero-hexo-2,5-diulosonate ⇌ 2-dehydro-3-deoxy-D-gluconate + NAD(+) in the intracellular. 2-Dehydro-3-deoxy-D-gluconate:NAD+ 5-oxidoreductase (EC 1.1.1.125, 1.1.1.127), encoded by CLJU_c25850. KEGG R01542.
- ATP + L-Xylulose ⇌ ADP + L-Xylulose 1-phosphate in the intracellular. ATP:L-xylulose 1-phosphotransferase (EC 2.7.1.5), encoded by CLJU_c42610. KEGG R01902.
- H(+) + glycolaldehyde + glycerone phosphate ⇌ L-Xylulose 1-phosphate in the intracellular. L-xylulose 1-phosphate glycolaldehyde-lyase (glycerone-phosphate-forming) (EC 4.1.2.19), encoded by CLJU_c42590. KEGG R01785.

Genes: CLJU_c12640, MetaCyc_GHMO_1264_MONOMER, CLJU_c01200, CLJU_c01210, MetaCyc_GHMO_121_MONOMER, CLJU_c11570, CLJU_c18250, CLJU_c18240, CLJU_c34190, MetaCyc_GHMO_451_MONOMER, MetaCyc_GHMO_3418_MONOMER, CLJU_c25850, CLJU_c42610, CLJU_c42590